Organism: Amborella trichopoda
Source: MapMan bin assignment (PLAZA 5.0)

Somatic topoisomerase VI complex (2):
ATR0594G128, ATR0605G091

MapMan bin: Cell cycle organisation > DNA replication > endoreduplication
Identifier: 13.2.6
Parent bin: Cell cycle organisation > DNA replication
Child terms with annotated genes: Cell cycle organisation > DNA replication > endoreduplication > somatic DNA topoisomerase VI complex (2)
